Nutrient uptake > nitrogen assimilation > nitrate assimilation > nitrite reductase
Durio zibethinus, MapMan bin assignment (PLAZA 5.0)

Identifier: 25.1.3.2
Parent bin: Nutrient uptake > nitrogen assimilation > nitrate assimilation

Genes assigned to this bin (2):
- Duzib248G0136
- Duzib132G0257
